Pathway: Novobiocin biosynthesis - Lachnoanaerobaculum gingivalis
KEGG pathway lgg00401
Organism: Lachnoanaerobaculum gingivalis (Prokaryotes > Bacteria > Clostridia > Lachnoanaerobaculum)
Genes are placed on KEGG's reference pathway by orthology. The organism may not use every step.
Class: Metabolism > Biosynthesis of other secondary metabolites

[Reactions]
  L-Tyrosine <=> 3-(4-Hydroxyphenyl)pyruvate. L-Tyrosine + 2-Oxoglutarate <=> 3-(4-Hydroxyphenyl)pyruvate + L-Glutamate (R00734, EC 2.6.1.1). Catalysed by aspartate aminotransferase: QJR73_05630.
  Prephenate => 3-(4-Hydroxyphenyl)pyruvate. Prephenate + NAD+ <=> 3-(4-Hydroxyphenyl)pyruvate + CO2 + NADH + H+ (R01728, EC 1.3.1.12). Catalysed by prephenate dehydrogenase: QJR73_04495.
